A KEGG organism pathway
Organism: Capsicum annuum (peppers) (Eukaryotes > Plants > Eudicots > Nightshade family)
Genes are placed on KEGG's reference pathway by orthology. The organism may not use every step.

Reaction sequence 1 (genes listed for only part of it)
1. L-Methionine => S-Adenosyl-L-methionine. Orthophosphate + Diphosphate + S-Adenosyl-L-methionine <=> ATP + L-Methionine + H2O (R00177, EC 2.5.1.6). Catalysed by S-adenosylmethionine synthetase: 107850602, 107843129, 107839736, 107843579.
2. S-Adenosyl-L-methionine => S-Adenosylmethioninamine. S-Adenosyl-L-methionine + H+ <=> S-Adenosylmethioninamine + CO2 (R00178, EC 4.1.1.50). Catalysed by S-adenosylmethionine decarboxylase: 107856554, 107874933, 107855483, 124885412.
3. S-Adenosylmethioninamine => 5'-Methylthioadenosine. S-Adenosylmethioninamine + Putrescine <=> 5'-Methylthioadenosine + Spermidine (R01920, EC 2.5.1.16). Catalysed by spermidine synthase: 107855970, 107847831.
4. 5'-Methylthioadenosine => 5-Methylthio-D-ribose. 5'-Methylthioadenosine + H2O <=> Adenine + 5-Methylthio-D-ribose (R01401, EC 3.2.2.16). Catalysed by 5'-methylthioadenosine nucleosidase: 107840524, 124887257.
5. 5-Methylthio-D-ribose => S-Methyl-5-thio-D-ribose 1-phosphate. ATP + 5-Methylthio-D-ribose <=> ADP + S-Methyl-5-thio-D-ribose 1-phosphate (R04143, EC 2.7.1.100). Catalysed by 5-methylthioribose kinase: 107840219.
6. S-Methyl-5-thio-D-ribose 1-phosphate <=> S-Methyl-5-thio-D-ribulose 1-phosphate (R04420, EC 5.3.1.23). Catalysed by methylthioribose-1-phosphate isomerase: 107838873.
7. S-Methyl-5-thio-D-ribulose 1-phosphate => 2,3-Diketo-5-methylthiopentyl-1-phosphate. S-Methyl-5-thio-D-ribulose 1-phosphate <=> 2,3-Diketo-5-methylthiopentyl-1-phosphate + H2O (R07392, EC 4.2.1.109). Catalysed by methylthioribulose 1-phosphate dehydratase / enolase-phosphatase E1: 107878650, 107845758.
8. 2,3-Diketo-5-methylthiopentyl-1-phosphate => 2-Hydroxy-3-keto-5-methylthiopentenyl-1-phosphate. Reaction R07393. No gene is listed for this step.
9. 2-Hydroxy-3-keto-5-methylthiopentenyl-1-phosphate => 1,2-Dihydroxy-5-(methylthio)pent-1-en-3-one. Reaction R07394. No gene is listed for this step.
Alternative to steps 8-9: 2,3-Diketo-5-methylthiopentyl-1-phosphate => 1,2-Dihydroxy-5-(methylthio)pent-1-en-3-one. 2,3-Diketo-5-methylthiopentyl-1-phosphate + H2O <=> 1,2-Dihydroxy-5-(methylthio)pent-1-en-3-one + Orthophosphate (R07395, EC 3.1.3.77). Catalysed by methylthioribulose 1-phosphate dehydratase / enolase-phosphatase E1: 107878650, 107845758.
10. 1,2-Dihydroxy-5-(methylthio)pent-1-en-3-one => 4-Methylthio-2-oxobutanoic acid. 1,2-Dihydroxy-5-(methylthio)pent-1-en-3-one + Oxygen <=> 4-Methylthio-2-oxobutanoic acid + Formate (R07364, EC 1.13.11.54). Catalysed by 1,2-dihydroxy-3-keto-5-methylthiopentene dioxygenase: 107856555, 107864173, 107857076.
11. 4-Methylthio-2-oxobutanoic acid => L-Methionine. 4-Methylthio-2-oxobutanoic acid + L-Glutamate <=> L-Methionine + 2-Oxoglutarate (R07396, EC 2.6.1.5). Catalysed by tyrosine aminotransferase: 107866734, 107878340, 107848959, 107878341, 107878342, 107845345, 107849753, 107851104. Alternatively: L-Glutamine + 4-Methylthio-2-oxobutanoic acid <=> 2-Oxoglutaramate + L-Methionine (R12507, EC 2.6.1.117). Catalysed by L-glutamine---4-(methylsulfanyl)-2-oxobutanoate aminotransferase: 107867990.

Reaction sequence 2
1. L-Methionine => S-Adenosyl-L-methionine. Reaction R00177 (107850602, 107843129, 107839736, 107843579), as in step 1 of reaction sequence 1.
2. S-Adenosyl-L-methionine => 1-Aminocyclopropane-1-carboxylate. S-Adenosyl-L-methionine <=> 1-Aminocyclopropane-1-carboxylate + 5'-Methylthioadenosine (R00179, EC 4.4.1.14). Catalysed by 1-aminocyclopropane-1-carboxylate synthase: 107861366, 107869470, 107841837, 107844520; 1-aminocyclopropane-1-carboxylate synthase 1/2/6: 107839239, 107864513, 107864521, 107845014.
3. 1-Aminocyclopropane-1-carboxylate => Ethylene. 1-Aminocyclopropane-1-carboxylate + Ascorbate + Oxygen <=> Ethylene + Cyanide ion + Dehydroascorbate + CO2 + 2 H2O (R07214, EC 1.14.17.4). Catalysed by aminocyclopropanecarboxylate oxidase: 107855271, 107853805, 107857536, 107869652, 107850880, 107859634, 107842189, 107859589.

Reaction sequence 3
1. L-Serine <=> O-Acetyl-L-serine. L-Serine + Acetyl-CoA <=> O-Acetyl-L-serine + CoA (R00586, EC 2.3.1.30). Catalysed by serine O-acetyltransferase: 107878792, 107859794, 107845759, 107840956.
2. O-Acetyl-L-serine + Hydrogen sulfide => L-Cysteine. O-Acetyl-L-serine + Hydrogen sulfide <=> L-Cysteine + Acetate (R00897, EC 2.5.1.47). Catalysed by cysteine synthase: 107864096, 107878799, 107839482, 107839484, 107855629; L-3-cyanoalanine synthase/ cysteine synthase: 107839203.

Reaction sequence 4 (genes listed for only part of it)
1. L-Aspartate => 4-Phospho-L-aspartate. ATP + L-Aspartate <=> ADP + 4-Phospho-L-aspartate (R00480, EC 2.7.2.4). Catalysed by aspartate kinase: 107838766; bifunctional aspartokinase / homoserine dehydrogenase 1: 107879648, 107867926.
2. 4-Phospho-L-aspartate => L-Aspartate 4-semialdehyde. L-Aspartate 4-semialdehyde + Orthophosphate + NADP+ <=> 4-Phospho-L-aspartate + NADPH + H+ (R02291, EC 1.2.1.11). Catalysed by aspartate-semialdehyde dehydrogenase: 107838765.
3. L-Aspartate 4-semialdehyde <=> L-Homoserine. L-Homoserine + NAD+ <=> L-Aspartate 4-semialdehyde + NADH + H+ (R01773, EC 1.1.1.3). Catalysed by bifunctional aspartokinase / homoserine dehydrogenase 1: 107879648, 107867926. Alternatively: L-Homoserine + NADP+ <=> L-Aspartate 4-semialdehyde + NADPH + H+ (R01775, EC 1.1.1.3). Catalysed by bifunctional aspartokinase / homoserine dehydrogenase 1: 107879648, 107867926.
4. L-Homoserine <=> O-Succinyl-L-homoserine. Reaction R01777. No gene is listed for this step.
5. O-Succinyl-L-homoserine => L-Cystathionine. O-Succinyl-L-homoserine + L-Cysteine <=> L-Cystathionine + Succinate (R03260, EC 2.5.1.48). Catalysed by cystathionine gamma-synthase: 107868072, 107858737.
6. From the product of step 3: L-Homoserine => O-Phospho-L-homoserine. ATP + L-Homoserine <=> ADP + O-Phospho-L-homoserine (R01771, EC 2.7.1.39). Catalysed by homoserine kinase: 107870410, 124894880.
7. O-Phospho-L-homoserine => L-Cystathionine. Reaction R13363. No gene is listed for this step.
8. L-Cystathionine => L-Homocysteine. L-Cystathionine + H2O <=> L-Homocysteine + Ammonia + Pyruvate (R01286, EC 4.4.1.13). Catalysed by cysteine-S-conjugate beta-lyase: 107843872.
9. L-Homocysteine => L-Methionine. 5-Methyltetrahydropteroyltri-L-glutamate + L-Homocysteine <=> Tetrahydropteroyltri-L-glutamate + L-Methionine (R04405, EC 2.1.1.14). Catalysed by 5-methyltetrahydropteroyltriglutamate--homocysteine methyltransferase: 107854537, 107875906, 124890239.

Reaction sequence 5 (genes listed for only part of it)
1. L-Methionine => S-Adenosyl-L-methionine. Reaction R00177 (107850602, 107843129, 107839736, 107843579), as in step 1 of reaction sequence 1.
2. S-Adenosyl-L-methionine => S-Adenosyl-L-homocysteine. S-Adenosyl-L-methionine + DNA cytosine <=> S-Adenosyl-L-homocysteine + 5-Methylcytosine in DNA (R04858, EC 2.1.1.37). Catalysed by DNA (cytosine-5)-methyltransferase 1: 107874593, 107850534, 107866735, 107850740, 107851099; DNA (cytosine-5)-methyltransferase 3: 107879338.
3. S-Adenosyl-L-homocysteine => L-Homocysteine. S-Adenosyl-L-homocysteine + H2O <=> Adenosine + L-Homocysteine (R00192, EC 3.13.2.1). Catalysed by adenosylhomocysteinase: 107864322, 107854610, 107864321, 107851261.
4. L-Serine + L-Homocysteine => L-Cystathionine. Reaction R01290. No gene is listed for this step.

Further reactions
L-Methionine => Methanethiol. L-Methionine + H2O <=> Methanethiol + Ammonia + 2-Oxobutanoate (R00654, EC 4.4.1.11). Catalysed by methionine-gamma-lyase: 107863655, 107853488.
L-Methionine => 4-Methylthio-2-oxobutanoic acid. L-Methionine + Indolepyruvate <=> 4-Methylthio-2-oxobutanoic acid + L-Tryptophan (R12055, EC 2.6.1.-). Catalysed by aromatic aminotransferase: 107861847.
S-Adenosyl-L-methionine => Nicotianamine + 5'-Methylthioadenosine. 3 S-Adenosyl-L-methionine <=> 3 5'-Methylthioadenosine + Nicotianamine (R00075, EC 2.5.1.43). Catalysed by nicotianamine synthase: 107839697.
1,2-Dihydroxy-5-(methylthio)pent-1-en-3-one => 3-(Methylthio)propanoate. 1,2-Dihydroxy-5-(methylthio)pent-1-en-3-one + Oxygen <=> 3-(Methylthio)propanoate + Formate + CO (R07363, EC 1.13.11.53). Catalysed by 1,2-dihydroxy-3-keto-5-methylthiopentene dioxygenase: 107856555, 107864173, 107857076.
L-Homocysteine => L-Methionine. S-Methyl-L-methionine + L-Homocysteine <=> 2 L-Methionine (R11063, EC 2.1.1.10). Catalysed by homocysteine S-methyltransferase: 107864144, 107842464.
O-Acetyl-L-homoserine => L-Homocysteine. O-Acetyl-L-homoserine + Thiosulfate + Thioredoxin + H+ <=> L-Homocysteine + Sulfite + Thioredoxin disulfide + Acetate (R02026). Catalysed by cystathionine gamma-synthase: 107868072, 107858737.
O-Acetyl-L-homoserine => L-Cystathionine. O-Acetyl-L-homoserine + L-Cysteine <=> L-Cystathionine + Acetate (R03217, EC 2.5.1.48). Catalysed by cystathionine gamma-synthase: 107868072, 107858737.
O-Succinyl-L-homoserine => 2-Oxobutanoate. O-Succinyl-L-homoserine + H2O <=> 2-Oxobutanoate + Succinate + Ammonia (R00999, EC 2.5.1.48). Catalysed by cystathionine gamma-synthase: 107868072, 107858737.
2-Oxobutanoate <=> (S)-2-Aminobutanoate. (S)-2-Aminobutanoate + 2-Oxoglutarate <=> 2-Oxobutanoate + L-Glutamate (R10991, EC 2.6.1.42). Catalysed by branched-chain amino acid aminotransferase: 107860159, 107867296, 107851037.
(S)-2-Aminobutanoate => gamma-L-Glutamyl-L-2-aminobutyrate. ATP + L-Glutamate + (S)-2-Aminobutanoate <=> ADP + Orthophosphate + gamma-L-Glutamyl-L-2-aminobutyrate (R10993, EC 6.3.2.2). Catalysed by glutamate---cysteine ligase: 107865075.
gamma-L-Glutamyl-L-2-aminobutyrate => Ophthalmate. ATP + gamma-L-Glutamyl-L-2-aminobutyrate + Glycine <=> ADP + Orthophosphate + Ophthalmate (R10994, EC 6.3.2.3). Catalysed by glutathione synthase: 107839536.
2-Oxobutanoate <=> (S)-2-Aminobutanoate. L-Alanine + 2-Oxobutanoate <=> Pyruvate + (S)-2-Aminobutanoate (R10992, EC 2.6.1.44). Catalysed by alanine-glyoxylate transaminase / (R)-3-amino-2-methylpropionate-pyruvate transaminase: 107855164, 107845948.
O-Succinyl-L-homoserine => L-Homocysteine. O-Succinyl-L-homoserine + Hydrogen sulfide <=> L-Homocysteine + Succinate (R01288, EC 2.5.1.48). Catalysed by cystathionine gamma-synthase: 107868072, 107858737.
L-Cysteine <=> Pyruvate. L-Cysteine + H2O <=> Hydrogen sulfide + Pyruvate + Ammonia (R00782, EC 4.4.1.13, 4.4.1.28). Catalysed by cysteine-S-conjugate beta-lyase: 107843872; L-cysteine desulfhydrase: 107840630, 107870915.
3-Sulfino-L-alanine => 3-Sulfinylpyruvate. 3-Sulfino-L-alanine + 2-Oxoglutarate <=> 3-Sulfinylpyruvate + L-Glutamate (R02619, EC 2.6.1.1). Catalysed by aspartate aminotransferase, chloroplastic: 107838948; aspartate aminotransferase, cytoplasmic: 107839125; aspartate aminotransferase, mitochondrial: 107878424, 107845928.
Mercaptopyruvate => 3-Mercaptolactate. 3-Mercaptolactate + NAD+ <=> Mercaptopyruvate + NADH + H+ (R03104, EC 1.1.1.27). Catalysed by L-lactate dehydrogenase: 107867486, 107851205.
Mercaptopyruvate => Pyruvate. Mercaptopyruvate + Thioredoxin <=> Hydrogen sulfide + Pyruvate + Thioredoxin disulfide (R03105, EC 2.8.1.2). Catalysed by thiosulfate/3-mercaptopyruvate sulfurtransferase: 107878883.
L-Cysteine <=> Mercaptopyruvate. L-Cysteine + 2-Oxoglutarate <=> Mercaptopyruvate + Glutamate (R00896, EC 2.6.1.1). Catalysed by aspartate aminotransferase, chloroplastic: 107838948; aspartate aminotransferase, cytoplasmic: 107839125; aspartate aminotransferase, mitochondrial: 107878424, 107845928.
L-Cysteate <=> 3-Sulfopyruvate. L-Cysteate + 2-Oxoglutarate <=> 3-Sulfopyruvate + L-Glutamate (R02433, EC 2.6.1.1). Catalysed by aspartate aminotransferase, chloroplastic: 107838948; aspartate aminotransferase, cytoplasmic: 107839125; aspartate aminotransferase, mitochondrial: 107878424, 107845928.
D-Cysteine => Pyruvate. D-Cysteine + H2O <=> Hydrogen sulfide + Ammonia + Pyruvate (R01874, EC 4.4.1.15). Catalysed by D-cysteine desulfhydrase: 107862808, 107875564, 107864940.
L-Cystine => Thiocysteine. L-Cystine + H2O <=> Pyruvate + Ammonia + Thiocysteine (R02408, EC 4.4.1.13). Catalysed by cysteine-S-conjugate beta-lyase: 107843872.
O-Phospho-L-serine <=> 3-Phosphonooxypyruvate. O-Phospho-L-serine + 2-Oxoglutarate <=> 3-Phosphonooxypyruvate + L-Glutamate (R04173, EC 2.6.1.52). Catalysed by phosphoserine aminotransferase: 107858266.
3-Phosphonooxypyruvate <=> 3-Phospho-D-glycerate. 3-Phospho-D-glycerate + NAD+ <=> 3-Phosphonooxypyruvate + NADH + H+ (R01513, EC 1.1.1.95). Catalysed by D-3-phosphoglycerate dehydrogenase / 2-oxoglutarate reductase: 107862602, 107861619, 107845837.
O-Phospho-L-serine => L-Cysteine. O-Phospho-L-serine + Hydrogen sulfide <=> L-Cysteine + Orthophosphate (R07274, EC 2.5.1.47). Catalysed by cysteine synthase: 107864096, 107878799, 107839482, 107839484, 107855629.
(2R)-3-Sulfolactate <=> 3-Sulfopyruvate. (2R)-3-Sulfolactate + NAD+ <=> 3-Sulfopyruvate + NADH + H+ (R07136, EC 1.1.1.37). Catalysed by malate dehydrogenase: 107864181, 107844759; malate dehydrogenase: 107878622, 107840119, 107864539, 107858619, 107862248, 107842361.

The pathway described above: Cysteine and methionine metabolism - Capsicum annuum (peppers)
KEGG pathway cann00270
Class: Metabolism > Amino acid metabolism

Modules complete in this genome
Cysteine biosynthesis, serine => cysteine (M00021)
Ethylene biosynthesis, methionine => ethylene (M00368)
Methionine salvage pathway (M00034)
